Isoprenoid biosynthesis in Aquella oligotrophica DSM 100970

Genome GCF_002892535.1 (Betaproteobacteria); 9 of 18 orthologous groups present.

- GlpA, Glycerol-3-phosphate dehydrogenase (COG0578; EC 1.1.5.3): CUN60_RS08060 (WP_245866389.1, 402 aa), CUN60_RS13085 (WP_222593240.1, 102 aa)
- GpsA, Glycerol-3-phosphate dehydrogenase (COG0240; EC 1.1.1.94): CUN60_RS02560 (WP_102950532.1, 331 aa), CUN60_RS04950 (WP_222593301.1, 350 aa)
- Dxr, 1-deoxy-D-xylulose 5-phosphate reductoisomerase (COG0743; EC 1.1.1.267): CUN60_RS09875 (WP_102951880.1, 387 aa)
- IspA, Geranylgeranyl pyrophosphate synthase (COG0142; EC 2.5.1.10): CUN60_RS01545 (WP_102950341.1, 318 aa), CUN60_RS02185 (WP_102950457.1, 294 aa)
- IspD, 2-C-methyl-D-erythritol 4-phosphate cytidylyltransferase (COG1211; EC 2.7.7.60): CUN60_RS04925 (WP_102950960.1, 228 aa)
- IspE, 4-diphosphocytidyl-2-C-methyl-D-erythritol 2-phosphate synthase (COG1947; EC 2.7.1.148): CUN60_RS11905 (WP_102952253.1, 283 aa)
- IspF, 2-C-methyl-D-erythritol 2,4-cyclodiphosphate synthase (COG0245; EC 4.6.1.12): CUN60_RS04930 (WP_102950961.1, 157 aa)
- IspG, 4-hydroxy-3-methylbut-2-enyl diphosphate synthase IspG/GcpE (COG0821; EC 1.17.7.1;EC 1.17.7.3): CUN60_RS05280 (WP_102951029.1, 405 aa)
- IspH, 4-Hydroxy-3-methylbut-2-enyl diphosphate reductase IspH (COG0761; EC 1.17.7.4): CUN60_RS12065 (WP_102952282.1, 310 aa)
Not found in this genome: DAK1 (COG2376), GldA (COG0371), PksG (COG3425), HMG1 (COG1257), ERG12 (COG1577), ERG8 (COG3890), MVD1 (COG3407), Idi (COG1443), LldD (COG1304)
